5-methoxycarbonylmethyl-2-thiouridine-tRNA biosynthesis in Theileria equi strain WA

Class: tRNA modification. Proteins placed by automatic annotation (unreviewed entries).

Other members. Genes: BEWA_027520 (L0AXE9), BEWA_036000 (L1LE55)
